A KEGG organism pathway
Organism: Podarcis muralis (common wall lizard) (Eukaryotes > Animals > Reptiles > Squamata)
Projected from a reference pathway through KEGG orthologs, so not all of it need apply to this organism.

Interactions and regulation (reference wiring, genes placed by orthology)
- Key: -> activation, -| inhibition, => induced expression, =| repressed expression, --- binding, -+- dissociation, ..> indirect effect, -/- lost interaction, ... state change.
- SEC13/SEC31A --- SEC23A group (SEC23A, SEC23B, SEC24A, SEC24C, SEC24D, SEC24B); SAR1B/SAR1A
- PREB -> SAR1B/SAR1A
- ERO1A/ERO1B -> P4HB group (P4HB, PDIA4, PDIA6, ERP29, TXNDC5)
- BCAP31 --- the complex of SSR1 group (SSR1, SSR2, SSR3, SSR4) + SEC61A1 group (SEC61A1, SEC61A2, SEC61B, SEC61G)
- SVIP -| UBXN1 group (UBXN1, UBXN4, UBXN2A, UBXN6, NSFL1C); NPLOC4
- SVIP --- VCP/114590793 [VCP]
- UBXN1 group --- VCP/114590793 [VCP]
- NPLOC4 --- VCP/114590793 [VCP]; UFD1
- EIF2AK3 -> NFE2L2
- NFE2L2 -> DDIT3
- DDIT3 -| BCL2
- WFS1 -| ATF6B
- ATF6B -> DDIT3
- ERN2/ERN1/114584682 [ERN1] -> TRAF2/114590009 [TRAF2]/114592029 [TRAF2]; XBP1
- TRAF2/114590009 [TRAF2]/114592029 [TRAF2] -> MAP3K5
- MAP3K5 -> MAP2K7
- MAP2K7 -> MAPK9/MAPK8/MAPK10
- XBP1 -> DDIT3
- BCL2 -| BAX/BAK1
- BAX/BAK1 -> CAPN1/CAPN11/CAPN2
- ATF4 -> DDIT3; PPP1R15A

Genes
- OST4 (114594999): dolichyl-diphosphooligosaccharide---protein glycosyltransferase subunit 4 [K00730]
- MOGS (114604469): LOW QUALITY PROTEIN: mannosyl-oligosaccharide glucosidase [K01228; EC 3.2.1.106]
- MAN1A2 (114587319): mannosyl-oligosaccharide 1,2-alpha-mannosidase IB isoform X1 [K01230; EC 3.2.1.113]
- MAN1A1 (114594095): mannosyl-oligosaccharide 1,2-alpha-mannosidase IA [K01230; EC 3.2.1.113]
- MAN1C1 (114601556): mannosyl-oligosaccharide 1,2-alpha-mannosidase IC [K01230; EC 3.2.1.113]
- CAPN1 (114586334): calpain-1 catalytic subunit isoform X1 [K01367; EC 3.4.22.52]
- CAPN11 (114594533): calpain-11 [K01367; EC 3.4.22.52]
- NGLY1 (114607173): peptide-N(4)-(N-acetyl-beta- glucosaminyl)asparagine amidase isoform X1 [K01456; EC 3.5.1.52]
- BAX (114581596): apoptosis regulator BAX [K02159]
- BCL2 (114600980): apoptosis regulator Bcl-2 [K02161]
- SKP1 (114591269): S-phase kinase-associated protein 1 [K03094]
- 114604549: S-phase kinase-associated protein 1 [K03094]
- TRAF2 (114583944): TNF receptor-associated factor 2 [K03173; EC 2.3.2.27]
- 114590009: soluble scavenger receptor cysteine-rich domain-containing protein SSC5D-like isoform X1 [K03173; EC 2.3.2.27]
- 114592029: TNF receptor-associated factor 1-like [K03173; EC 2.3.2.27]
- HSPA8 (114585620): heat shock cognate 71 kDa protein [K03283]
- 114586742: heat shock 70 kDa protein-like [K03283]
- 114586817: heat shock 70 kDa protein II-like [K03283]
- 114603431: heat shock cognate 71 kDa protein-like [K03283]
- CUL1 (114607913): cullin-1 [K03347]
- CAPN2 (114594632): calpain-2 catalytic subunit [K03853; EC 3.4.22.53]
- RBX1 (114605459): E3 ubiquitin-protein ligase RBX1 [K03868; EC 2.3.2.32]
- HSP90AA1 (114585294): heat shock protein HSP 90-alpha [K04079]
- HSP90AB1 (114594537): heat shock protein HSP 90-beta [K04079]
- ATF4 (114605162): cyclic AMP-dependent transcription factor ATF-4 [K04374]
- MAP3K5 (114594175): mitogen-activated protein kinase kinase kinase 5 isoform X1 [K04426; EC 2.7.11.25]
- MAP2K7 (114590811): dual specificity mitogen-activated protein kinase kinase 7 isoform X1 [K04431; EC 2.7.12.2]
- MAPK9 (114591317): mitogen-activated protein kinase 9 isoform X1 [K04440; EC 2.7.11.24]
- MAPK8 (114596969): LOW QUALITY PROTEIN: mitogen-activated protein kinase 8 [K04440; EC 2.7.11.24]
- MAPK10 (114603995): mitogen-activated protein kinase 10 isoform X1 [K04440; EC 2.7.11.24]
- DDIT3 (114592937): DNA damage-inducible transcript 3 protein isoform X1 [K04452]
- UBQLN4 (114586270): LOW QUALITY PROTEIN: ubiquilin-4 [K04523]
- 114595156: ubiquilin-1-like [K04523]
- 114595157: LOW QUALITY PROTEIN: ubiquilin-1-like [K04523]
- 114595162: ubiquilin-1-like [K04523]
- 114595165: ubiquilin-1-like [K04523]
- UBQLN1 (114606859): ubiquilin-1 [K04523]
- UBE2J2 (114581989): LOW QUALITY PROTEIN: ubiquitin-conjugating enzyme E2 J2 [K04554; EC 2.3.2.23]
- UBE2G2 (114597699): ubiquitin-conjugating enzyme E2 G2 isoform X1 [K04555; EC 2.3.2.23]
- PRKN (114594313): E3 ubiquitin-protein ligase parkin isoform X1 [K04556; EC 2.3.2.31]
- SSR4 (114587361): translocon-associated protein subunit delta [K04571]
- GANAB (114586226): neutral alpha-glucosidase AB isoform X1 [K05546; EC 3.2.1.207]
- NFE2L2 (114606442): nuclear factor erythroid 2-related factor 2 [K05638]
- UBE2D1 (114597265): ubiquitin-conjugating enzyme E2 D1 isoform X1 [K06689; EC 2.3.2.23]
- UBE2D2 (114601176): ubiquitin-conjugating enzyme E2 D2 isoform X1 [K06689; EC 2.3.2.23]
- UBE2D3 (114603896): ubiquitin-conjugating enzyme E2 D3 isoform X1 [K06689; EC 2.3.2.23]
- STT3A (114585207): dolichyl-diphosphooligosaccharide--protein glycosyltransferase subunit STT3A [K07151; EC 2.4.99.18]
- STT3B (114607010): dolichyl-diphosphooligosaccharide--protein glycosyltransferase subunit STT3B isoform X1 [K07151; EC 2.4.99.18]
- SEC61G (114607520): protein transport protein Sec61 subunit gamma [K07342]
- MBTPS2 (114596226): membrane-bound transcription factor site-2 protease isoform X1 [K07765; EC 3.4.24.85]
- SAR1B (114591275): GTP-binding protein SAR1b [K07953; EC 3.6.5.-]
- SAR1A (114597242): GTP-binding protein SAR1a [K07953; EC 3.6.5.-]
- CANX (114591325): calnexin isoform X1 [K08054]
- PDIA3 (114584337): protein disulfide-isomerase A3 [K08056; EC 5.3.4.1]
- CALR (114587853): calreticulin [K08057]
- CALR3 (114588454): calreticulin-3 [K08057]
- 114599012: calreticulin-like isoform X1 [K08057]
- PRKCSH (114587387): protein kinase C substrate 80K-H [K08288]
- MBTPS1 (114601908): LOW QUALITY PROTEIN: membrane-bound transcription factor site-1 protease [K08653; EC 3.4.21.112]
- ERN2 (114584350): serine/threonine-protein kinase/endoribonuclease IRE1-like [K08852; EC 2.7.11.1, 3.1.26.-]
- 114584682: serine/threonine-protein kinase/endoribonuclease IRE1-like [K08852; EC 2.7.11.1, 3.1.26.-]
- ERN1 (114587844): serine/threonine-protein kinase/endoribonuclease IRE1 [K08852; EC 2.7.11.1, 3.1.26.-]
- EIF2AK3 (114581734): eukaryotic translation initiation factor 2-alpha kinase 3 isoform X1 [K08860; EC 2.7.11.1]
- XBP1 (114586709): LOW QUALITY PROTEIN: X-box-binding protein 1 [K09027]
- ATF6B (114592080): cyclic AMP-dependent transcription factor ATF-6 beta [K09049]
- SEC61B (114582037): protein transport protein Sec61 subunit beta [K09481]
- HSPH1 (114595779): heat shock protein 105 kDa [K09485]
- HSPA4L (114603709): heat shock 70 kDa protein 4L [K09485]
- HYOU1 (114585267): hypoxia up-regulated protein 1 [K09486]
- HSP90B1 (114605961): endoplasmin [K09487]
- HSPA5 (114589526): endoplasmic reticulum chaperone BiP [K09490; EC 5.6.1.10]
- 114587200: dnaJ homolog subfamily A member 1-like isoform X1 [K09502]
- DNAJA1 (114587550): LOW QUALITY PROTEIN: dnaJ homolog subfamily A member 1 [K09502]
- DNAJA2 (114602248): dnaJ homolog subfamily A member 2 [K09503]
- DNAJB1 (114590790): dnaJ homolog subfamily B member 1 [K09507]
- 114602726: dnaJ homolog subfamily B member 2-like isoform X1 [K09508]
- DNAJB11 (114597706): dnaJ homolog subfamily B member 11 [K09517]
- DNAJB12 (114597252): dnaJ homolog subfamily B member 12 isoform X1 [K09518]
- DNAJC1 (114607040): dnaJ homolog subfamily C member 1 isoform X1 [K09521]
- 114581760: dnaJ homolog subfamily C member 3-like isoform X1 [K09523]
- DNAJC3 (114596575): dnaJ homolog subfamily C member 3 isoform X1 [K09523]
- DNAJC5 (114599776): dnaJ homolog subfamily C member 5 [K09525]
- DNAJC5B (114600555): dnaJ homolog subfamily C member 5B isoform X1 [K09525]
- DNAJC10 (114606172): dnaJ homolog subfamily C member 10 [K09530; EC 1.8.4.-]
- SEC63 (114594016): translocation protein SEC63 homolog [K09540]
- CRYAA (114596128): alpha-crystallin A chain [K09541]
- CRYAB (114585146): alpha-crystallin B chain isoform X1 [K09542]
- 114590273: alpha-crystallin B chain-like [K09542]
- 114598379: alpha-crystallin B chain-like [K09542]
- HSPB6 (114603570): heat shock protein beta-6 [K09542]
- BAG1 (114582587): BAG family molecular chaperone regulator 1 isoform X1 [K09555]
- BAG2 (114593845): BAG family molecular chaperone regulator 2 [K09556]
- STUB1 (114584617): E3 ubiquitin-protein ligase CHIP [K09561; EC 2.3.2.27]
- HSPBP1 (114581652): hsp70-binding protein 1 [K09562]
- P4HB (114589495): protein disulfide-isomerase [K09580; EC 5.3.4.1]
- PDIA4 (114598469): protein disulfide-isomerase A4 isoform X1 [K09582; EC 5.3.4.1]
- PDIA6 (114593795): protein disulfide-isomerase A6 [K09584; EC 5.3.4.1]
- ERP29 (114602747): endoplasmic reticulum resident protein 29 [K09586]
- LMAN1 (114606308): protein ERGIC-53 [K10080]
- LMAN2 (114591460): vesicular integral-membrane protein VIP36 [K10082]
- EDEM1 (114591808): ER degradation enhancer, mannosidase alpha-like 1 [K10084]
- EDEM2 (114599493): ER degradation enhancer, mannosidase alpha-like 2 [K10085]
- EDEM3 (114598617): ER degradation enhancer, mannosidase alpha-like 3 [K10086]
- OS9 (114592947): protein OS-9 [K10088]
- FBXO2 (114602432): F-box protein 2 [K10099]
- 114602433: F-box only protein 44-like [K10100]
- UBE2G1 (114585405): ubiquitin-conjugating enzyme E2 G1 [K10575; EC 2.3.2.23]
- UBE2J1 (114593952): ubiquitin-conjugating enzyme E2 J1 [K10578; EC 2.3.2.23]
- UBE4B (114602466): ubiquitin conjugation factor E4 B isoform X1 [K10597; EC 2.3.2.27]
- SYVN1 (114586137): E3 ubiquitin-protein ligase synoviolin isoform X1 [K10601; EC 2.3.2.27]
- AMFR (114601899): LOW QUALITY PROTEIN: E3 ubiquitin-protein ligase AMFR [K10636; EC 2.3.2.36]
- MARCHF6 (114601024): E3 ubiquitin-protein ligase MARCH6 [K10661; EC 2.3.2.27]
- RNF185 (114586267): E3 ubiquitin-protein ligase RNF185 [K10666; EC 2.3.2.27]
- RNF5 (114592395): E3 ubiquitin-protein ligase RNF5 isoform X1 [K10666; EC 2.3.2.27]
- RAD23B (114587395): UV excision repair protein RAD23 homolog B isoform X1 [K10839]
- RAD23A (114587854): UV excision repair protein RAD23 homolog A isoform X1 [K10839]
- ERO1A (114594226): ERO1-like protein alpha [K10950; EC 1.8.4.-]
- SEC61A1 (114591735): protein transport protein Sec61 subunit alpha [K10956]
- SEC61A2 (114605173): protein transport protein Sec61 subunit alpha isoform X1 [K10956]
- ERO1B (114594418): ERO1-like protein beta [K10976; EC 1.8.4.-]
- DERL1 (114600281): Derlin-1 [K11519]
- UGGT2 (114596571): UDP-glucose:glycoprotein glucosyltransferase [K11718; EC 2.4.1.-]
- UGGT1 (114597639): UDP-glucose:glycoprotein glucosyltransferase [K11718; EC 2.4.1.-]
- ATXN3 (114590838): ataxin-3 [K11863; EC 3.4.22.-]
- SEC62 (114597964): translocation protein SEC62 [K12275]
- RPN1 (114591725): dolichyl-diphosphooligosaccharide---protein glycosyltransferase subunit 1 (ribophorin I) [K12666]
- RPN2 (114599558): dolichyl-diphosphooligosaccharide---protein glycosyltransferase subunit 2 (ribophorin II) [K12667]
- DAD1 (114581786): dolichyl-diphosphooligosaccharide---protein glycosyltransferase subunit DAD1/OST2 [K12668]
- DDOST (114602790): dolichyl-diphosphooligosaccharide---protein glycosyltransferase subunit DDOST/WBP1 [K12670]
- SSR1 (114600926): translocon-associated protein subunit alpha isoform X1 [K13249]
- SSR2 (114586688): translocon-associated protein subunit beta [K13250]
- SSR3 (114597911): translocon-associated protein subunit gamma [K13251]
- 114590793: transitional endoplasmic reticulum ATPase-like [K13525]
- VCP (114606218): transitional endoplasmic reticulum ATPase [K13525]
- YOD1 (114599335): ubiquitin thioesterase OTU1 [K13719; EC 3.1.2.-]
- TXNDC5 (114600919): thioredoxin domain-containing protein 5 [K13984; EC 5.3.4.1]
- DERL2 (114585533): Derlin-2/3 [K13989]
- 114586462: Derlin-2/3 [K13989]
- CKAP4 (114605365): cytoskeleton-associated protein 4 [K13999]
- RRBP1 (114601082): ribosome-binding protein 1 [K14000]
- SIL1 (114593629): nucleotide exchange factor SIL1 [K14001]
- PREB (114595012): LOW QUALITY PROTEIN: prolactin regulatory element-binding protein [K14003]
- SEC13 (114591789): protein SEC13 homolog [K14004]
- SEC31A (114604033): protein transport protein Sec31A isoform X1 [K14005]
- SEC23A (114592236): protein transport protein Sec23A [K14006]
- SEC23B (114601183): protein transport protein Sec23B isoform X1 [K14006]
- SEC24A (114591276): LOW QUALITY PROTEIN: protein transport protein Sec24A [K14007]
- SEC24C (114597027): protein transport protein Sec24C isoform X1 [K14007]
- SEC24D (114603797): protein transport protein Sec24D [K14007]
- SEC24B (114603863): protein transport protein Sec24B isoform X1 [K14007]
- ERLEC1 (114594863): endoplasmic reticulum lectin 1 [K14008]
- BCAP31 (114587518): B-cell receptor-associated protein 31 [K14009]
- 114599607: translocating chain-associated membrane protein 1 [K14010]
- TRAM1 (114600526): translocating chain-associated membrane protein 1 [K14010]
- UBXN6 (114588366): UBX domain-containing protein 6 [K14011]
- NSFL1C (114599813): NSFL1 cofactor p47 isoform X1 [K14012]
- SVIP (114597110): small VCP/p97-interacting protein [K14014]
- NPLOC4 (114588748): nuclear protein localization protein 4 [K14015]
- UFD1 (114586320): ubiquitin fusion degradation protein 1 [K14016]
- PLAA (114587628): phospholipase A-2-activating protein [K14018]
- PPP1R15A (114581587): protein phosphatase 1 regulatory subunit 15A [K14019]
- WFS1 (114604764): wolfamin [K14020]
- BAK1 (114599223): Bcl-2 homologous antagonist/killer [K14021]
- SELENOS (114584436): selenoprotein S [K14025]
- SEL1L (114591311): SEL1 protein [K14026]
- SEL1L2 (114593680): SEL1 protein [K14026]
- MAGT1 (114589220): dolichyl-diphosphooligosaccharide---protein glycosyltransferase subunit MAGT1/TUSC3 [K19478]
- TUSC3 (114604014): dolichyl-diphosphooligosaccharide---protein glycosyltransferase subunit MAGT1/TUSC3 [K19478]
- MAN1B1 (114589499): endoplasmic reticulum mannosyl-oligosaccharide 1,2-alpha-mannosidase isoform X1 [K23741; EC 3.2.1.209]
- UBXN1 (114586404): UBX domain-containing protein 1/4 [K24348]
- UBXN4 (114604628): UBX domain-containing protein 1/4 [K24348]
- UBXN2A (114593717): UBX domain-containing protein 2A [K24349]
- OSTC (114604251): oligosaccharyltransferase complex subunit OSTC [K26501]
- TMEM258 (114600586): transmembrane protein 258 [K26502]
- KRTCAP2 (114586406): dolichyl-diphosphooligosaccharide--protein glycosyltransferase subunit KCP2 [K28202]

The pathway described above: Protein processing in endoplasmic reticulum - Podarcis muralis (common wall lizard)
KEGG pathway pmua04141
Class: Genetic Information Processing > Folding, sorting and degradation
